Upstream protein: Cnp
Organism: Rattus norvegicus (translated from human by orthology)
Modification: phosphorylation
Evidence: text mining, prediction, high-throughput screens or automatic expansion of pathway diagrams; not curated as such by hand; the effect may be indirect
Protein name: Myelin protein CNP

Proteins and sites reported downstream:
- Plcb3: Ser1105 [Sparser; PMID 30391424]
- Pln: Ser16 [REACH; PMID 22199120]